Peptidoglycan recycling in Vibrio quintilis

Class: Cell wall biogenesis. Proteins placed by automatic annotation (unreviewed entries).

Member: N-acetylglucosamine kinase (EC 2.7.1.59). Genes: nagK_1 (VQ7734_01953, A0A1M7YU48)
  N-acetyl-D-glucosamine + ATP = N-acetyl-D-glucosamine 6-phosphate + ADP + H(+) [RHEA:17417]
Member: anhydro-N-acetylmuramic acid kinase (EC 2.7.1.170). Genes: anmK (VQ7734_00963, A0A1M7YRK3)
  1,6-anhydro-N-acetyl-beta-muramate + ATP + H2O = N-acetyl-D-muramate 6-phosphate + ADP + H(+) [RHEA:24952]
Member: N-acetylmuramic acid 6-phosphate etherase (EC 4.2.1.126). Genes: murQ (VQ7734_00964, A0A1M7YRQ7)
  N-acetyl-D-muramate 6-phosphate + H2O = N-acetyl-D-glucosamine 6-phosphate + (R)-lactate [RHEA:26410]
Member: UDP-N-acetylmuramate L-alanyl-gamma-D-glutamyl-meso-2,6-diaminoheptanedioate ligase (EC 6.3.2.45). Genes: mpl (VQ7734_00574, A0A1M7YQQ8)
  UDP-N-acetyl-alpha-D-muramate + L-alanyl-gamma-D-glutamyl-meso-2,6-diaminopimelate + ATP = UDP-N-acetyl-alpha-D-muramoyl-L-alanyl-gamma-D-glutamyl-meso-2,6-diaminopimelate + ADP + phosphate + H(+) [RHEA:29563]
Other members. Genes: nagZ (VQ7734_00962, A0A1M7YRL0)
